S-adenosyl-L-methionine biosynthesis in Maricaulis salignorans

Class: Amino-acid biosynthesis. Proteins placed by automatic annotation (unreviewed entries).

Sub-pathway: S-adenosyl-L-methionine from L-methionine
Step 1 of 1: methionine adenosyltransferase (EC 2.5.1.6). Genes: metK (SAMN04488568_1302, A0A1G9WYH7)
  L-methionine + ATP + H2O = S-adenosyl-L-methionine + phosphate + diphosphate [RHEA:21080]
